MapMan bin: Protein biosynthesis > ribosome biogenesis > small ribosomal subunit (SSU) > SSU proteome > component RPS2
Species: Fragaria vesca
Database: MapMan bin assignment (PLAZA 5.0)
Identifier: 17.1.3.1.2
Parent bin: Protein biosynthesis > ribosome biogenesis > small ribosomal subunit (SSU) > SSU proteome

Genes assigned to this bin (1):
- FvH4_6g30350
